MapMan bin: Multi-process regulation > circadian clock system > morning element regulation
Species: Citrus clementina
Database: MapMan bin assignment (PLAZA 5.0)
Identifier: 27.1.5
Parent bin: Multi-process regulation > circadian clock system
Child terms with annotated genes: Multi-process regulation > circadian clock system > morning element regulation > activation factor (LWD) (1); Multi-process regulation > circadian clock system > morning element regulation > activation factor (TCP20) (2); Multi-process regulation > circadian clock system > morning element regulation > repression factor (CHE) (1); Multi-process regulation > circadian clock system > morning element regulation > repression factor (TZP) (1)

Multi-process regulation > circadian clock system > morning element regulation > activation factor (LWD) (1):
- LOC18051547 (WD repeat-containing protein LWD1)

Multi-process regulation > circadian clock system > morning element regulation > activation factor (TCP20) (2):
LOC18044829 LOC18052960

Multi-process regulation > circadian clock system > morning element regulation > repression factor (CHE) (1):
LOC18043909

Multi-process regulation > circadian clock system > morning element regulation > repression factor (TZP) (1):
- LOC18032595 (uncharacterized LOC18032595)
